Dimethylallyl diphosphate biosynthesis in Bagarius yarrelli

Class: Isoprenoid biosynthesis. Proteins placed by automatic annotation (unreviewed entries).

Sub-pathway: dimethylallyl diphosphate from isopentenyl diphosphate
Step 1 of 1: isopentenyl-diphosphate Delta-isomerase (EC 5.3.3.2). Genes: Baya_0892 (A0A556TJK1)
  isopentenyl diphosphate = dimethylallyl diphosphate [RHEA:23284]
